Organism: Zea mays
Source: MapMan bin assignment (PLAZA 5.0)

Genes assigned to this bin (3):
- LOC103632681 (probable inactive receptor kinase At2g26730)
- LOC103636227 (probable leucine-rich repeat receptor-like protein kinase At1g68400)
- Zm00001eb135120

MapMan bin: External stimuli response > symbiont > symbiosis signalling pathway > infection-specific kinase (RINRK)
Identifier: 26.10.1.11
Parent bin: External stimuli response > symbiont > symbiosis signalling pathway
